Pseudoalteromonas mariniglutinosa ABH-469
=========================================

Carbohydrate-active enzymes of this genome, by CAZy family (locus or protein name [GenBank protein]).
Taxonomy ID: 206042
Lineage: cellular organisms; Bacteria; Pseudomonadati; Pseudomonadota; Gammaproteobacteria; Alteromonadales; Pseudoalteromonadaceae; Pseudoalteromonas
Glycoside Hydrolases (GH) in 44 proteins; GlycosylTransferases (GT) in 28 proteins; Carbohydrate Esterases (CE) in 2 proteins; Auxiliary Activitys (AA) in 1 proteins; Carbohydrate-Binding Modules (CBM) in 17 proteins

GH1 (1): LG313_01020 [XKF01826.1]
GH3 (3): LG313_17105 [XKF03699.1]; LG313_18005 [XKF03346.1]; LG313_01010 [XKF01824.1]
GH8 (1): LG313_15775 (BcsZ) [XKF03240.1]
GH13 (6): LG313_13700 [XKF01229.1]; LG313_13715 [XKF01232.1]; LG313_05070 [XKF02582.1]; LG313_16470 [XKF03769.1]; LG313_13685 [XKF01226.1]; LG313_16155 (GtfA) [XKF03522.1]
GH15 (1): LG313_13690 [XKF01227.1]
GH16 (2): LG313_17110 [XKF03700.1]; LG313_16245 [XKF03538.1]
GH18+CBM5+CBM5 (1): LG313_18325 [XKF03408.1]
GH20 (1): LG313_02905 [XKF02181.1]
GH23 (3): LG313_01940 (MltF) [XKF01999.1]; LG313_07960 [XKF03108.1]; LG313_04350 [XKF02444.1]
GH23+CBM50+CBM50 (1): LG313_04590 [XKF02489.1]
GH23+CBM50+CBM50+CBM50 (1): LG313_10535 [XKF00647.1]
GH37 (1): LG313_18880 [XKF03513.1]
GH43 (5): LG313_04855 [XKF02541.1]; LG313_04840 [XKF02538.1]; LG313_04860 [XKF02542.1]; LG313_04825 [XKF02535.1]; LG313_04820 [XKF02534.1]
GH43+CBM13+CBM13 (1): LG313_04795 [XKF02529.1]
GH73 (1): LG313_09120 (FlgJ) [XKF00384.1]
GH77 (1): LG313_16585 (MalQ) [XKF03601.1]
GH97 (1): LG313_05705 [XKF02699.1]
GH103 (1): LG313_16920 [XKF03665.1]
GH109 (1): LG313_02675 [XKF02137.1]
GH146 (1): LG313_04845 [XKF02539.1]
GH171 (1): LG313_00595 [XKF01749.1]
GH186 (1): LG313_07855 [XKF03087.1]
GHnc (2): LG313_15560 [XKF01539.1]; LG313_11760 [XKF00862.1]
GT1 (3): LG313_02730 (fragment) [XKF02147.1]; LG313_02590 [XKF02123.1]; LG313_02735 [XKF02148.1]
GT2 (4): LG313_02745 [XKF02150.1]; LG313_15765 (BcsA) [XKF01578.1]; LG313_02155 [XKF02040.1]; LG313_07850 (MdoH) [XKF03086.1]
GT4 (3): LG313_12070 [XKF00921.1]; LG313_02760 [XKF02153.1]; LG313_12065 [XKF00920.1]
GT5 (1): LG313_16610 [XKF03606.1]
GT9 (2): LG313_01885 [XKF01989.1]; LG313_02160 [XKF02041.1]
GT19 (1): LG313_10240 (LpxB) [XKF00591.1]
GT26 (1): LG313_02775 [XKF02156.1]
GT28 (1): LG313_06940 (MurG) [XKF02922.1]
GT30 (1): LG313_01910 (WaaA) [XKF01994.1]
GT32 (1): LG313_02750 [XKF02151.1]
GT35 (1): LG313_16600 [XKF03604.1]
GT51 (2): LG313_02530 [XKF02111.1]; LG313_08180 (MrcB) [XKF00205.1]
GT81 (1): LG313_16465 [XKF03578.1]
GT84+GH189+GH94 (1): LG313_15315 [XKF01492.1]
GT119 (2): LG313_06935 (FtsW) [XKF02921.1]; LG313_15095 (RodA) [XKF01454.1]
GTnc (3): LG313_16260 [XKF03541.1]; LG313_09215 (PseG) [XKF00403.1]; LG313_02740 [XKF02149.1]
CE9 (1): LG313_14300 (NagA) [XKF01332.1]
CE11 (1): LG313_06970 (LpxC) [XKF02928.1]
AA10+CBM5+CBM5 (1): LG313_18320 [XKF03407.1]
CBM5+CBM5 (2): LG313_00200 [XKF01679.1]; LG313_00210 [XKF01681.1]
CBM5+GH18+CBM5 (1): LG313_18315 [XKF03406.1]
CBM13 (1): LG313_10335 (fragment) [XKF00608.1]
CBM13+GH43 (1): LG313_08710 [XKF00305.1]
CBM48+GH13 (2): LG313_16590 (GlgB) [XKF03602.1]; LG313_16595 (GlgX) [XKF03603.1]
CBM50 (3): LG313_07735 [XKF03179.1]; LG313_03240 [XKF02244.1]; LG313_04290 [XKF02432.1]
CBM73 (1): LG313_05000 [XKF02568.1]
CBMnc (1): LG313_03450 [XKF02285.1]